Organism: Aspergillus bombycis. Proteins placed by automatic annotation (unreviewed entries).

Sub-pathway: allantoate from (S)-allantoin
Step 1 of 1: allantoinase (EC 3.5.2.5). Genes: ABOM_007469 (A0A1F7ZYU7)
  (S)-allantoin + H2O = allantoate + H(+) [RHEA:17029]

Pathway: (S)-allantoin degradation (nitrogen metabolism) in Aspergillus bombycis.
